Biosynthesis of unsaturated fatty acids - Actinocatenispora sera
KEGG pathway aser01040
Organism: Actinocatenispora sera (Prokaryotes > Bacteria > Actinomycetota > Actinocatenispora)
The steps and any description are KEGG's general ones. This genome's genes are matched to them by orthology.
Class: Metabolism > Lipid metabolism

Reactions:
* Palmitoyl-CoA => Hexadecanoic acid. Palmitoyl-CoA + H2O <=> CoA + Hexadecanoic acid (R01274, EC 3.1.2.20). Catalysed by acyl-CoA thioesterase II: tesB (Asera_49500), Asera_63140.
* Octadecanoyl-[acyl-carrier protein] => Oleoyl-[acyl-carrier protein]. Octadecanoyl-[acyl-carrier protein] + 2 Reduced ferredoxin + Oxygen + 2 H+ <=> Oleoyl-[acyl-carrier protein] + 2 Oxidized ferredoxin + 2 H2O (R03370, EC 1.14.19.2). Catalysed by acyl-[acyl-carrier protein] desaturase: Asera_00480.
